Organism: Candidatus Nitrosarchaeum limnium SFB1, genome GCA_000204585.1 (Nitrososphaerota); 3 of 12 orthologous groups of one pathway present.

- MetL1, Aspartate kinase (COG0527; EC 2.7.2.4): Nlim_1307 (EGG41783.1, 453 aa), Nlim_1480 (EGG41681.1, 467 aa)
  L-aspartate + ATP = 4-phospho-L-aspartate + ADP
- Asd, Aspartate-semialdehyde dehydrogenase (COG0136; EC 1.2.1.11): Nlim_1346 (EGG41822.1, 360 aa)
  L-aspartate 4-semialdehyde + phosphate + NADP(+) = 4-phospho-L-aspartate + NADPH + H(+)
- LysX, LysW-2-aminoadipate ligase (COG0189; EC 6.3.2.43): Nlim_1023 (EGG42110.1, 285 aa), Nlim_1030 (EGG42016.1, 251 aa)
  [amino-group carrier protein]-C-terminal-L-glutamate + L-2-aminoadipate + ATP = [amino-group carrier protein]-C-terminal-N-(1,4-dicarboxybutan-1-yl)-L-glutamine + ADP + phosphate + H(+)
Not found in this genome: DapA (COG0329), DapB (COG0289), DapD (COG2171), AbgB (COG1473), DapF (COG0253), LysA (COG0019), ARO8 (COG1167), Lys2b (COG3320), Saccharopine reductase (COG1748)

Pathway or system: Lysine biosynthesis.
